One subsystem of EMBL GEMs Cellulophaga baltica 18, a genome-scale metabolic model of Cellulophaga baltica 18: 12 reactions and 9 genes.
The model file names no subsystems; reactions are grouped by the subsystem or pathway that their identifiers have in BiGG, VMH, KEGG or MetaCyc, so a group may be only a fragment of its pathway.

1. Alkaline phosphatase  Dihydroneopterin, EC 3.1.3.1
   2-Amino-4-hydroxy-6-(erythro-1,2,3-trihydroxypropyl)dihydropteridine triphosphate + 3 H2O -> Dihydroneopterin + 2 H+ + 3 Phosphate  (cytosol)
   Genes: M666_RS13465

2. Glycolaldehyde dehydrogenase, EC 1.2.1.21
   Glycolaldehyde + H2O + Nicotinamide adenine dinucleotide -> Glycolate + 2 H+ + Nicotinamide adenine dinucleotide - reduced  (cytosol)
   Genes: M666_RS19480 or aldA

3. 2-amino-4-hydroxy-6-hydroxymethyldihydropteridine diphosphokinase
   ATP + 2 Amino 4 hydroxy 6 hydroxymethyl 7 8 dihydropteridine -> AMP + H+ + 2 Amino 4 hydroxy 6 hydroxymethyl 7 8 dihydropteridine diphosphate  (cytosol)

4. Dihydropteroate synthase, EC 2.5.1.15
   4-Aminobenzoate + 2 Amino 4 hydroxy 6 hydroxymethyl 7 8 dihydropteridine diphosphate -> Dihydropteroate + Diphosphate  (cytosol)
   Genes: folP

5. Methylenetetrahydrofolate dehydrogenase (NADP), EC 1.5.1.5
   5,10-Methylenetetrahydrofolate + Nicotinamide adenine dinucleotide phosphate <-> 5,10-Methenyltetrahydrofolate + Nicotinamide adenine dinucleotide phosphate - reduced  (cytosol)
   Genes: M666_RS00795

6. Methenyltetrahydrofolate cyclohydrolase, EC 3.5.4.9
   H2O + 5,10-Methenyltetrahydrofolate <-> 10-Formyltetrahydrofolate + H+  (cytosol)
   Genes: M666_RS00795

7. Formyltetrahydrofolate deformylase, EC 3.5.1.10
   10-Formyltetrahydrofolate + H2O -> Formate + H+ + 5,6,7,8-Tetrahydrofolate  (cytosol)
   Genes: purU

8. Formate-tetrahydrofolate ligase, EC 6.3.4.3
   ATP + Formate + 5,6,7,8-Tetrahydrofolate -> 10-Formyltetrahydrofolate + ADP + Phosphate  (cytosol)
   Genes: M666_RS00795

9. Tetrahydrofolate aminomethyltransferase, EC 2.1.2.10
   H2O + 5,10-Methenyltetrahydrofolate -> 5-Formyltetrahydrofolate + H+  (cytosol)
   Genes: glyA

10. 5 formethyltetrahydrofolate cyclo ligase, EC 6.3.3.2
   5-Formyltetrahydrofolate + ATP -> ADP + 5,10-Methenyltetrahydrofolate + Phosphate  (cytosol)
   Genes: M666_RS03740

11. Dihydrofolate reductase
   7,8-Dihydrofolate + Nicotinamide adenine dinucleotide phosphate <-> Nicotinamide adenine dinucleotide phosphate - reduced + Folate  (cytosol)
   Genes: M666_RS08035

12. Folate reductase, EC 1.5.1.3
   Nicotinamide adenine dinucleotide phosphate - reduced + Folate -> 7,8-Dihydrofolate + Nicotinamide adenine dinucleotide phosphate  (cytosol)
   Genes: M666_RS08035

Genes: M666_RS13465, M666_RS08035, folP, M666_RS03740, purU, M666_RS00795, M666_RS19480, aldA, glyA

Subsystem: Folate Metabolism